A KEGG organism pathway
Organism: Caldicellulosiruptor changbaiensis (Prokaryotes > Bacteria > other Bacillota > Caldicellulosiruptor)
The steps and any description are KEGG's general ones. This genome's genes are matched to them by orthology.

Reactions
- Glycine => L-Serine. 5,10-Methylenetetrahydrofolate + Glycine + H2O <=> Tetrahydrofolate + L-Serine (R00945, EC 2.1.2.1). Catalysed by glycine hydroxymethyltransferase: ELD05_05845.
- Hydroxypyruvate => D-Glycerate. D-Glycerate + NAD+ <=> Hydroxypyruvate + NADH + H+ (R01388, EC 1.1.1.26). Catalysed by glyoxylate reductase: ELD05_01640.
- Glycine => Ammonia. Glycine + Tetrahydrofolate + NAD+ <=> 5,10-Methylenetetrahydrofolate + Ammonia + CO2 + NADH + H+ (R01221, EC 1.4.1.27). Catalysed by dihydrolipoyl dehydrogenase: lpdA (ELD05_10555).
- Formate <=> CO2. Formate + NAD+ <=> H+ + CO2 + NADH (R00519, EC 1.17.1.9). Catalysed by formate dehydrogenase major subunit: ELD05_11940.
- Glycolate <=> Glyoxylate. Glycolate + NAD+ <=> Glyoxylate + NADH + H+ (R00717, EC 1.1.1.26). Catalysed by glyoxylate reductase: ELD05_01640.
- L-Glutamate => L-Glutamine. ATP + L-Glutamate + Ammonia <=> ADP + Orthophosphate + L-Glutamine (R00253, EC 6.3.1.2). Catalysed by glutamine synthetase: glnA (ELD05_03020).
- D-Glycerate => 2-Phospho-D-glycerate. D-Glycerate + ATP <=> 2-Phospho-D-glycerate + ADP (R08572, EC 2.7.1.165). Catalysed by glycerate 2-kinase: ELD05_03805.
- 4-Hydroxy-2-oxoglutarate <=> Pyruvate + Glyoxylate (R00470, EC 4.1.3.42). Catalysed by 2-dehydro-3-deoxyphosphogluconate aldolase / (4S)-4-hydroxy-2-oxoglutarate aldolase: eda (ELD05_01650).
- N-Formylderivatives => Formate. L-Formylkynurenine + H2O <=> Formate + L-Kynurenine (R01959, EC 3.5.1.9). Catalysed by arylformamidase: ELD05_10850.

This pathway is Glyoxylate and dicarboxylate metabolism - Caldicellulosiruptor changbaiensis.
KEGG pathway ccha00630
Class: Metabolism > Carbohydrate metabolism
